Multi-process regulation > ppGpp (hyperphosphorylated guanylate) signalling > bifunctional ppGpp synthetase and hydrolase (RSH)
Calamus simplicifolius, MapMan bin assignment (PLAZA 5.0)

Identifier: 27.13.2
Parent bin: Multi-process regulation > ppGpp (hyperphosphorylated guanylate) signalling

Genes assigned to this bin (2):
- CALSI_Maker00009193
- CALSI_Maker00011648
